Gut microbiome atlas model msp_1118: Valine, leucine and isoleucine biosynthesis
Organism: unclassified Lachnospiraceae (metagenomic species pangenome msp_1118)
9 reactions.
The model file names no subsystems; reactions are grouped by the subsystem or pathway that their identifiers have in BiGG, VMH, KEGG or MetaCyc, so a group may be only a fragment of its pathway.

1. rxn00735, EC 1.1.1.85
   NADH + CO2 + 2-Oxobutyrate <=> NAD + D-erythro-3-Methylmalate  (cytosol)

2. rxn02751
   H2O + Citraconate <=> D-erythro-3-Methylmalate  (cytosol)

3. 3-Carboxy-3-hydroxy-4-methylpentanoate 3-methyl-2-oxobutanoate-lyase, EC 2.3.3.13, 4.1.3.12
   H2O + Acetyl-CoA + 3-Methyl-2-oxobutanoate => CoA + H+ + 2-Isopropylmalate  (cytosol)

4. 2-Isopropylmalate hydro-lyase, EC 4.2.1.33
   2-Isopropylmalate <=> H2O + 2-Isopropylmaleate  (cytosol)

5. 3-Isopropylmalate hydro-lyase, EC 4.2.1.33
   3-Isopropylmalate <=> H2O + 2-Isopropylmaleate  (cytosol)

6. (R)-2-Methylmalate hydro-lyase, EC 4.2.1.35
   D-Citramalate <=> H2O + Citraconate  (cytosol)

7. 3-Isopropylmalate:NAD+ oxidoreductase, EC 1.1.1.85
   NAD + 3-Isopropylmalate <=> NADH + H+ + 2-isopropyl-3-oxosuccinate  (cytosol)

8. (R)-2,3-Dihydroxy-3-methylpentanoate hydro-lyase, EC 4.2.1.9
   2,3-Dihydroxy-3-methylvalerate => H2O + 3MOP  (cytosol)

9. 2-aceto-2-hydroxybutanoate synthase, EC 4.1.3.18
   Pyruvate + H+ + 2-Oxobutyrate => CO2 + 2-Aceto-2-hydroxybutanoate  (cytosol)